S-adenosyl-L-methionine biosynthesis in Coniochaeta ligniaria NRRL 30616

Class: Amino-acid biosynthesis. Proteins placed by automatic annotation (unreviewed entries).

Sub-pathway: S-adenosyl-L-methionine from L-methionine
Step 1 of 1: methionine adenosyltransferase (EC 2.5.1.6). Genes: CONLIGDRAFT_59095 (A0A1J7J5Q7)
  L-methionine + ATP + H2O = S-adenosyl-L-methionine + phosphate + diphosphate [RHEA:21080]

Not placed at a step:
Other members. Genes: CONLIGDRAFT_362690 (A0A1J7JLW9)
